Organism: Microlunatus kandeliicorticis. Proteins placed by automatic annotation (unreviewed entries).

Sub-pathway: 5-aminolevulinate from L-glutamyl-tRNA(Glu)
Step 1 of 2: glutamyl-tRNA reductase (EC 1.2.1.70). Genes: hemA (FHX74_003832, A0A7W3IVX4)
  (S)-4-amino-5-oxopentanoate + tRNA(Glu) + NADP(+) = L-glutamyl-tRNA(Glu) + NADPH + H(+) [RHEA:12344]
Step 2 of 2: glutamate-1-semialdehyde 2,1-aminomutase (EC 5.4.3.8). Genes: hemL (FHX74_003836, A0A7W3P7M4)
  (S)-4-amino-5-oxopentanoate = 5-aminolevulinate [RHEA:14265]

Sub-pathway: coproporphyrinogen-III from 5-aminolevulinate
Step 1 of 4: porphobilinogen synthase (EC 4.2.1.24). Genes: FHX74_003835 (A0A7W3P7Q1)
  2 5-aminolevulinate = porphobilinogen + 2 H2O + H(+) [RHEA:24064]
Step 4 of 4: uroporphyrinogen decarboxylase (EC 4.1.1.37). Genes: hemE (FHX74_002514, A0A7W3ITD5)
  uroporphyrinogen III + 4 H(+) = coproporphyrinogen III + 4 CO2 [RHEA:19865]

Pathway: protoporphyrin-IX biosynthesis (porphyrin-containing compound metabolism) in Microlunatus kandeliicorticis.
